Amino sugar and nucleotide sugar metabolism - Corticium candelabrum
KEGG pathway cclm00520
Organism: Corticium candelabrum (Eukaryotes > Animals > other Metazoa > Poriferans)
The steps and any description are KEGG's general ones. This genome's genes are matched to them by orthology.
Only part of this genome's gene assignments is listed here.
Class: Metabolism > Glycan biosynthesis and metabolism

UDP-GlcNAc biosynthesis, eukaryotes, Fru-6P => UDP-GlcNAc (module M00892, complete in this genome):
1. D-Fructose 6-phosphate => D-Glucosamine 6-phosphate. L-Glutamine + D-Fructose 6-phosphate <=> L-Glutamate + D-Glucosamine 6-phosphate (R00768, EC 2.6.1.16). Catalysed by glutamine---fructose-6-phosphate transaminase (isomerizing): 134179112.
2. D-Glucosamine 6-phosphate => N-Acetyl-D-glucosamine 6-phosphate. Acetyl-CoA + D-Glucosamine 6-phosphate <=> CoA + N-Acetyl-D-glucosamine 6-phosphate (R02058, EC 2.3.1.4). Catalysed by glucosamine-phosphate N-acetyltransferase: 134191067.
3. N-Acetyl-D-glucosamine 6-phosphate <=> N-Acetyl-alpha-D-glucosamine 1-phosphate (R08193, EC 5.4.2.3). Catalysed by phosphoacetylglucosamine mutase: 134180203.
4. N-Acetyl-alpha-D-glucosamine 1-phosphate => UDP-N-acetyl-alpha-D-glucosamine. UTP + N-Acetyl-alpha-D-glucosamine 1-phosphate <=> Diphosphate + UDP-N-acetyl-alpha-D-glucosamine (R00416, EC 2.7.7.23). Catalysed by UDP-N-acetylglucosamine/UDP-N-acetylgalactosamine diphosphorylase: 134181530.

UDP-Glc biosynthesis, Glc => UDP-Glc (module M00549, complete in this genome):
1. alpha-D-Glucose => alpha-D-Glucose 6-phosphate. ATP + alpha-D-Glucose <=> ADP + alpha-D-Glucose 6-phosphate (R01786, EC 2.7.1.1). Catalysed by hexokinase: 134187997.
2. alpha-D-Glucose 6-phosphate <=> D-Glucose 1-phosphate. D-Glucose 1-phosphate <=> alpha-D-Glucose 6-phosphate (R00959, EC 5.4.2.2). Catalysed by phosphoglucomutase: 134185722; phosphoglucomutase / phosphopentomutase: 134190424.
3. D-Glucose 1-phosphate <=> UDP-glucose. UTP + D-Glucose 1-phosphate <=> Diphosphate + UDP-glucose (R00289, EC 2.7.7.9). Catalysed by UTP--glucose-1-phosphate uridylyltransferase: 134180195.

UDP-GlcA/GalA biosynthesis, UDP-Glc => UDP-GlcA => UDP-GalA (module M00999, complete in this genome):
1. UDP-glucose => UDP-glucuronate. UDP-glucose + H2O + 2 NAD+ <=> UDP-glucuronate + 2 NADH + 2 H+ (R00286, EC 1.1.1.22). Catalysed by UDPglucose 6-dehydrogenase: 134181960.
2. UDP-glucuronate <=> UDP-D-galacturonate (R01385, EC 5.1.3.6). Catalysed by UDP-glucuronate 4-epimerase: 134180151, 134186528, 134193829.

GDP-Man biosynthesis, Man => GDP-Man (module M01015, complete in this genome):
1. D-Mannose => D-Mannose 6-phosphate. ATP + D-Mannose <=> ADP + D-Mannose 6-phosphate (R01326, EC 2.7.1.1). Catalysed by hexokinase: 134187997.
2. D-Mannose 6-phosphate <=> D-Mannose 1-phosphate (R01818, EC 5.4.2.8). Catalysed by phosphomannomutase: 134183943.
3. D-Mannose 1-phosphate <=> GDP-mannose. Reaction R00885.

Further reactions:
* N-Acetyl-alpha-D-galactosamine 1-phosphate <=> UDP-N-acetyl-D-galactosamine. UTP + N-Acetyl-alpha-D-galactosamine 1-phosphate <=> Diphosphate + UDP-N-acetyl-D-galactosamine (R10183, EC 2.7.7.83). Catalysed by UDP-N-acetylglucosamine/UDP-N-acetylgalactosamine diphosphorylase: 134181530.
* UDP-glucuronate => UDP-D-xylose. UDP-glucuronate <=> UDP-D-xylose + CO2 (R01384, EC 4.1.1.35). Catalysed by UDP-glucuronate decarboxylase: 134184312.
* N-Acetyl-D-glucosamine => N-Acetyl-D-glucosamine 6-phosphate. ATP + N-Acetyl-D-glucosamine <=> ADP + N-Acetyl-D-glucosamine 6-phosphate (R01201, EC 2.7.1.59). Catalysed by N-acetylglucosamine kinase: 134178137.
* alpha-D-Galactose => alpha-D-Galactose 1-phosphate. ATP + alpha-D-Galactose <=> ADP + alpha-D-Galactose 1-phosphate (R01092, EC 2.7.1.6). Catalysed by galactokinase: 134184023.
* UDP-glucose <=> UDP-alpha-D-galactose (R00291, EC 5.1.3.2). Catalysed by UDP-glucose 4-epimerase: 134183781.
* D-Glucuronate => D-Glucuronate 1-phosphate. ATP + D-Glucuronate <=> ADP + D-Glucuronate 1-phosphate (R01476, EC 2.7.1.43). Catalysed by glucuronokinase: 134183132.
* N-Acetyl-D-glucosamine <=> N-Acetyl-D-mannosamine (R01207, EC 5.1.3.8). Catalysed by N-acylglucosamine 2-epimerase: 134197081.
* N-Acetyl-D-mannosamine => N-Acetyl-D-mannosamine 6-phosphate. ATP + N-Acetyl-D-mannosamine <=> ADP + N-Acetyl-D-mannosamine 6-phosphate (R02705, EC 2.7.1.60). Catalysed by bifunctional UDP-N-acetylglucosamine 2-epimerase / N-acetylmannosamine kinase: 134180548.
* D-Glucosamine => D-Glucosamine 6-phosphate. ATP + D-Glucosamine <=> ADP + D-Glucosamine 6-phosphate (R01961, EC 2.7.1.1). Catalysed by hexokinase: 134187997.
* alpha-D-Glucose 6-phosphate <=> beta-D-Fructose 6-phosphate (R02740, EC 5.3.1.9). Catalysed by glucose-6-phosphate isomerase: 134189434.
* alpha-D-Glucose 6-phosphate <=> D-Fructose 6-phosphate (R13199, EC 5.3.1.9). Catalysed by glucose-6-phosphate isomerase: 134189434.
* D-Fructose => D-Fructose 6-phosphate. ATP + D-Fructose <=> ADP + D-Fructose 6-phosphate (R00760, EC 2.7.1.1). Catalysed by hexokinase: 134187997.
* N-Acetyl-D-galactosamine => N-Acetyl-alpha-D-galactosamine 1-phosphate. N-Acetyl-D-galactosamine + ATP <=> N-Acetyl-alpha-D-galactosamine 1-phosphate + ADP (R08967, EC 2.7.1.157). Catalysed by N-acetylgalactosamine kinase: 134185968.

Modules complete in this genome:
* UDP-Glc biosynthesis, Glc => UDP-Glc (M00549)
* UDP-Gal biosynthesis, Gal => UDP-Gal (M00554)
* UDP-GlcNAc biosynthesis, eukaryotes, Fru-6P => UDP-GlcNAc (M00892)
* UDP-GlcA/GalA biosynthesis, UDP-Glc => UDP-GlcA => UDP-GalA (M00999)
* UDP-GlcNAc biosynthesis, GlcNAc => UDP-GlcNAc (M01003)
* GDP-Man biosynthesis, Man => GDP-Man (M01015)
* GDP-Man biosynthesis, Fru-6P => GDP-Man (M01000)
